A KEGG organism pathway
Organism: Nostocoides sp. HKS02 (Prokaryotes > Bacteria > Actinomycetota > Nostocoides)
Derived from the reference map by orthology, which does not show that the pathway is active here.

Reactions:
- 2-Oxoglutarate + Taurine => L-Glutamate + Sulfoacetaldehyde. Taurine + 2-Oxoglutarate <=> Sulfoacetaldehyde + L-Glutamate (R01684, EC 2.6.1.55). Catalysed by taurine---2-oxoglutarate transaminase: GKE56_12265.
- L-Glutamate => 2-Oxoglutarate. L-Glutamate + NAD+ + H2O <=> 2-Oxoglutarate + Ammonia + NADH + H+ (R00243, EC 1.4.1.2). Catalysed by glutamate dehydrogenase: GKE56_01240.
- Taurine => 5-L-Glutamyl-taurine. (5-L-Glutamyl)-peptide + Taurine <=> Peptide + 5-L-Glutamyl-taurine (R01687, EC 2.3.2.2). Catalysed by gamma-glutamyltranspeptidase / glutathione hydrolase: GKE56_13195, ggt (GKE56_02500).
- L-Alanine <=> Pyruvate. L-Alanine + NAD+ + H2O <=> Pyruvate + Ammonia + NADH + H+ (R00396, EC 1.4.1.1). Catalysed by alanine dehydrogenase: ald (GKE56_04375).

Name of this pathway: Taurine and hypotaurine metabolism - Nostocoides sp. HKS02
KEGG pathway teh00430
Class: Metabolism > Metabolism of other amino acids
